# Phenazine biosynthesis - Pigmentiphaga sp. H8
KEGG pathway pig00405
Organism: Pigmentiphaga sp. H8 (Prokaryotes > Bacteria > Betaproteobacteria > Pigmentiphaga)
Genes are placed on KEGG's reference pathway by orthology. The organism may not use every step.
Class: Metabolism > Biosynthesis of other secondary metabolites

Reactions:
* 5-Methylphenazine-1-carboxylate => Pyocyanine. 5-Methylphenazine-1-carboxylate + NADH + Oxygen <=> Pyocyanine + NAD+ + CO2 + H2O (R11346, EC 1.14.13.218). Catalysed by 5-methylphenazine-1-carboxylate 1-monooxygenase: EGT29_07110, EGT29_22735, EGT29_28210.
* Chorismate => Anthranilate. Chorismate + L-Glutamine <=> Anthranilate + Pyruvate + L-Glutamate (R00986, EC 4.1.3.27). Catalysed by anthranilate synthase component I: EGT29_23605; anthranilate synthase component II: EGT29_23535.
* Phenazine-1-carboxylate => 1-Hydroxyphenazine. Phenazine-1-carboxylate + NADH + Oxygen + H+ <=> 1-Hydroxyphenazine + NAD+ + CO2 + H2O (R11578, EC 1.14.13.218). Catalysed by 5-methylphenazine-1-carboxylate 1-monooxygenase: EGT29_07110, EGT29_22735, EGT29_28210.
